CDP-diacylglycerol biosynthesis in Methylophaga muralis

Class: Phospholipid metabolism. Proteins placed by automatic annotation (unreviewed entries).

Sub-pathway: CDP-diacylglycerol from sn-glycerol 3-phosphate
Step 3 of 3: phosphatidate cytidylyltransferase (EC 2.7.7.41). Genes: cdsA (A9E74_01976, A0A1E3GQK5)
  a 1,2-diacyl-sn-glycero-3-phosphate + CTP + H(+) = a CDP-1,2-diacyl-sn-glycerol + diphosphate [RHEA:16229]
